Chromatin organisation > post-translational histone modification > histone lysine methylation > class-I histone methyltransferase activities > PRC2 histone methylation complex
Arabidopsis thaliana, MapMan bin assignment (PLAZA 5.0)

Identifier: 12.3.3.2.1
Parent bin: Chromatin organisation > post-translational histone modification > histone lysine methylation > class-I histone methyltransferase activities
Child terms with annotated genes: Chromatin organisation > post-translational histone modification > histone lysine methylation > class-I histone methyltransferase activities > PRC2 histone methylation complex > VRN/FIS/EMF core subcomplexes (9); Chromatin organisation > post-translational histone modification > histone lysine methylation > class-I histone methyltransferase activities > PRC2 histone methylation complex > associated protein factors (18)

Chromatin organisation > post-translational histone modification > histone lysine methylation > class-I histone methyltransferase activities > PRC2 histone methylation complex > VRN/FIS/EMF core subcomplexes (9):
AT4G16810, CLF, EMF2, FIE, FIS2, MEA, MSI1, SWN, VRN2

Chromatin organisation > post-translational histone modification > histone lysine methylation > class-I histone methyltransferase activities > PRC2 histone methylation complex > associated protein factors (18):
- AT5G43660 (2-oxoglutarate (2OG) and Fe(II)-dependent oxygenase superfamily protein)
- TRB1 (telomere repeat binding factor 1)
- AT5G24500 (fantom protein)
- VEL1 (vernalization5/VIN3-like protein)
- AT1G22950 (2-oxoglutarate (2OG) and Fe(II)-dependent oxygenase superfamily protein)
- VEL2 (vernalization5/VIN3-like protein)
- AT3G03140 (Tudor/PWWP/MBT superfamily protein)
- AT1G48740 (2-oxoglutarate (2OG) and Fe(II)-dependent oxygenase superfamily protein)
- AT3G18210 (2-oxoglutarate (2OG) and Fe(II)-dependent oxygenase superfamily protein)
- TRB3 (telomere repeat binding factor 3)
- AT1G51745 (Tudor/PWWP/MBT superfamily protein)
- VRN5 (Fibronectin type III domain-containing protein)
- AT3G63270 (nuclease)
- AT1G48700 (2-oxoglutarate (2OG) and Fe(II)-dependent oxygenase superfamily protein)
- VIN3 (Fibronectin type III domain-containing protein)
- AT3G21295 (Tudor/PWWP/MBT superfamily protein)
- TRB2 (Homeodomain-like/winged-helix DNA-binding family protein)
- BLI (BLISTER)
